A KEGG organism pathway
Organism: Mus pahari (shrew mouse) (Eukaryotes > Animals > Mammals > Rodents)
The steps and any description are KEGG's general ones. This genome's genes are matched to them by orthology.

[Interactions and regulation (reference wiring, genes placed by orthology)]
- Pth activates Pth1r.
- Pth1r activates 110317699 [GNAS]/110317700 [GNAS].
- 110317699 [GNAS]/110317700 [GNAS] activates Adcy6/Adcy9.
- Adcy6/Adcy9 activates 3',5'-Cyclic AMP.
- 3',5'-Cyclic AMP activates Prkacb/Prkaca.
- Prkacb/Prkaca activates 110316679 [TRPV5] by phosphorylation.
- Calcitriol binds Vdr.
- Vdr induces expression of 110316679 [TRPV5], Calb1 and Slc8a3/Slc8a1/Slc8a2.
- Estradiol-17beta binds Esr1.
- Esr1 induces expression of 110316679 [TRPV5], Calb1, Atp2b3 group (Atp2b3, Atp2b2, Atp2b4, Atp2b1) and Slc8a3/Slc8a1/Slc8a2.
- Rab11a binds 110316679 [TRPV5].
- 110316679 [TRPV5] binds Rab11a.
- Kl activates Atp1a1 group (Atp1a1, Atp1a4, Atp1a3, Atp1b4, Atp1b1, Atp1b3, Atp1b2, Fxyd2, 110322617 [ATP1A]).
- Atp1a1 group indirectly activates Slc8a3/Slc8a1/Slc8a2.
- 110315507 [KLK1_2] group (110315507 [KLK1_2], 110315664 [KLK1_2], 110315691 [KLK1_2], 110315692 [KLK1_2], 110315693 [KLK1_2], 110318293 [KLK1_2], 110318297 [KLK1_2], 110318311 [KLK1_2], 110318333 [KLK1_2], 110318340 [KLK1_2], 110318349 [KLK1_2]) activates Bdkrb2.
- Bdkrb2 activates 110336980 [GNAQ].
- 110336980 [GNAQ] activates Plcb4 group (Plcb4, Plcb2, Plcb1, Plcb3).
- Plcb4 group activates Diacylglycerol.
- Diacylglycerol activates Prkca/Prkcb/Prkcg.
- Prkca/Prkcb/Prkcg activates 110316679 [TRPV5] by phosphorylation.
- Kl activates 110316679 [TRPV5].
- Calcium cation binds Calb1.
- Calcium cation dissociates from Calb1.

[Genes]
- 110315507: kallikrein 1-related peptidase b9 [K01325; EC 3.4.21.35]
- 110315664: kallikrein 1-related peptidase b9 [K01325; EC 3.4.21.35]
- 110315691: kallikrein 1-related peptidase b1-like isoform X1 [K01325; EC 3.4.21.35]
- 110315692: kallikrein-1-like [K01325; EC 3.4.21.35]
- 110315693: kallikrein 1-related peptidase b22-like isoform X1 [K01325; EC 3.4.21.35]
- 110318293: epidermal growth factor-binding protein type B-like [K01325; EC 3.4.21.35]
- 110318297: kallikrein 1-related peptidase b11 isoform X1 [K01325; EC 3.4.21.35]
- 110318311: kallikrein-1 isoform X1 [K01325; EC 3.4.21.35]
- 110318333: kallikrein 1-related peptidase b5-like [K01325; EC 3.4.21.35]
- 110318340: kallikrein-1-like [K01325; EC 3.4.21.35]
- 110318349: kallikrein-1-like [K01325; EC 3.4.21.35]
- Dnm1 (110318860): dynamin-1 isoform X1 [K01528; EC 3.6.5.5]
- Dnm3 (110322352): dynamin-3 isoform X1 [K01528; EC 3.6.5.5]
- Fxyd2 (110327737): sodium/potassium-transporting ATPase subunit gamma isoform X1 [K01538]
- Atp1a1 (110319913): sodium/potassium-transporting ATPase subunit alpha-1 isoform X1 [K01539; EC 7.2.2.13]
- Atp1a4 (110321177): sodium/potassium-transporting ATPase subunit alpha-4 [K01539; EC 7.2.2.13]
- 110322617: sodium/potassium-transporting ATPase subunit alpha-2 isoform X1 [K01539; EC 7.2.2.13]
- Atp1a3 (110337068): sodium/potassium-transporting ATPase subunit alpha-3 isoform X1 [K01539; EC 7.2.2.13]
- Atp1b4 (110313906): protein ATP1B4 isoform X1 [K01540]
- Atp1b1 (110321497): sodium/potassium-transporting ATPase subunit beta-1 [K01540]
- Atp1b3 (110327684): sodium/potassium-transporting ATPase subunit beta-3 [K01540]
- Atp1b2 (110331574): sodium/potassium-transporting ATPase subunit beta-2 [K01540]
- Prkca (110332714): protein kinase [K02677; EC 2.7.11.13]
- Bdkrb2 (110324855): B2 bradykinin receptor isoform X1 [K03916]
- Prkacb (110320995): cAMP-dependent protein kinase catalytic subunit beta isoform X1 [K04345; EC 2.7.11.11]
- Prkaca (110337220): cAMP-dependent protein kinase catalytic subunit alpha isoform X1 [K04345; EC 2.7.11.11]
- Pth1r (110327307): parathyroid hormone/parathyroid hormone-related peptide receptor [K04585]
- 110317699: guanine nucleotide-binding protein G(s) subunit alpha isoforms XLas isoform X1 [K04632]
- 110317700: neuroendocrine secretory protein 55 [K04632]
- 110336980: guanine nucleotide-binding protein G(q) subunit alpha [K04634]
- Clta (110338632): clathrin light chain A isoform X1 [K04644]
- Cltb (110333789): clathrin light chain B isoform X1 [K04645]
- Cltc (110332091): clathrin heavy chain 1 isoform X1 [K04646]
- 110316679: transient receptor potential cation channel subfamily V member 5 [K04974]
- Pth (110338188): parathyroid hormone [K05261]
- Slc8a3 (110324185): sodium/calcium exchanger 3 isoform X1 [K05849]
- Slc8a1 (110336146): sodium/calcium exchanger 1 isoform X1 [K05849]
- Slc8a2 (110336599): sodium/calcium exchanger 2 [K05849]
- Atp2b3 (110313330): plasma membrane calcium-transporting ATPase 3 isoform X1 [K05850; EC 7.2.2.10]
- Atp2b2 (110315948): plasma membrane calcium-transporting ATPase 2 isoform X1 [K05850; EC 7.2.2.10]
- Atp2b4 (110321647): LOW QUALITY PROTEIN: plasma membrane calcium-transporting ATPase 4 [K05850; EC 7.2.2.10]
- Atp2b1 (110326860): plasma membrane calcium-transporting ATPase 1 isoform X1 [K05850; EC 7.2.2.10]
- Plcb4 (110317815): 1-phosphatidylinositol 4,5-bisphosphate phosphodiesterase beta-4 [K05858; EC 3.1.4.11]
- Plcb2 (110318415): 1-phosphatidylinositol 4,5-bisphosphate phosphodiesterase beta-2 isoform X1 [K05858; EC 3.1.4.11]
- Plcb1 (110319646): 1-phosphatidylinositol 4,5-bisphosphate phosphodiesterase beta-1 isoform X1 [K05858; EC 3.1.4.11]
- Plcb3 (110336671): 1-phosphatidylinositol 4,5-bisphosphate phosphodiesterase beta-3 isoform X1 [K05858; EC 3.1.4.11]
- Rab11a (110327944): ras-related protein Rab-11A [K07904]
- Adcy6 (110334500): adenylate cyclase type 6 isoform X1 [K08046; EC 4.6.1.1]
- Adcy9 (110329624): adenylate cyclase type 9 isoform X1 [K08049; EC 4.6.1.1]
- Vdr (110334846): vitamin D3 receptor [K08539]
- Esr1 (110337903): estrogen receptor isoform X1 [K08550]
- Ap2a1 (110316055): AP-2 complex subunit alpha-1 isoform X1 [K11824]
- Ap2a2 (110335445): AP-2 complex subunit alpha-2 isoform X1 [K11824]
- Ap2b1 (110331191): AP-2 complex subunit beta [K11825]
- Ap2m1 (110329326): AP-2 complex subunit mu isoform X1 [K11826]
- Ap2s1 (110336628): AP-2 complex subunit sigma [K11827]
- Kl (110313209): klotho [K14756; EC 3.2.1.31]
- Calb1 (110338804): calbindin [K14757]
- Prkcb (110320075): protein kinase [K19662; EC 2.7.11.13]
- Prkcg (110336366): protein kinase [K19663; EC 2.7.11.13]
- Dnm2 (110327784): dynamin-2 isoform X1 [K23484; EC 3.6.5.5]

The pathway described above: Endocrine and other factor-regulated calcium reabsorption - Mus pahari (shrew mouse)
KEGG pathway mpah04961
Class: Organismal Systems > Excretory system

Calcium (Ca2+) is essential for numerous physiological functions including intracellular signalling processes, neuronal excitability, muscle contraction and bone formation. Therefore, its homeostasis is finely maintained through the coordination of intestinal absorption, renal reabsorption, and bone resorption. In kidney, the late part of the distal convoluted tubule (DCT) and the connecting tubule (CNT) are the site of active Ca2+ transport and precisely regulate Ca2+ reabsorption. Following Ca2+ entry through TRPV5, Ca2+ bound to calbindin-D28K diffuses to the basolateral side, where it is extruded into the blood compartment through NCX1 and to a lesser extent PMCA1b. In the urinary compartment, both klotho and tissue kallikrein (TK) increase the apical abundance of TRPV5. In the blood compartment, PTH, 1,25(OH)2D3 and estrogen increase the transcription and protein expression of the luminal Ca2+ channels, calbindins, and the extrusion systems.
